Methanosphaera sp. BMS
======================

Carbohydrate-active enzymes of this genome, by CAZy family (locus or protein name [GenBank protein]).
Taxonomy ID: 1789762
Lineage: cellular organisms; Archaea; Methanobacteriati; Methanobacteriota; Methanomada group; Methanobacteria; Methanobacteriales; Methanobacteriaceae; Methanosphaera; unclassified Methanosphaera
GlycosylTransferases (GT) in 39 proteins

GT1
  AW729_03725 [AWX32267.1]
GT2
  AW729_03940 [AWX32308.1]
  AW729_03935 [AWX32307.1]
  AW729_00080 [AWX31574.1]
  AW729_06090 [AWX32692.1]
  AW729_04055 [AWX32329.1]
  AW729_10370 [AWX33468.1]
  AW729_07610 [AWX32971.1]
  AW729_04075 [AWX32332.1]
  AW729_07005 [AWX32861.1]
  AW729_06120 [AWX32698.1]
  AW729_07015 [AWX32863.1]
  AW729_06110 [AWX32696.1]
  AW729_06960 [AWX32852.1]
  AW729_06095 [AWX32693.1]
GT2+GT1
  AW729_04585 [AWX32421.1]
GT2+GT2
  AW729_03900 [AWX32300.1]
  AW729_03910 [AWX32302.1]
GT2+GT2+GT2+GT2+GT2
  AW729_03885 (fragment) [AWX32297.1]
GT2+GT2+GT4
  AW729_03675 [AWX32257.1]
GT4
  AW729_00070 [AWX31572.1]
  AW729_07030 [AWX32866.1]
  AW729_06970 [AWX32854.1]
  AW729_06950 [AWX32850.1]
  AW729_06975 [AWX32855.1]
  AW729_07010 [AWX32862.1]
  AW729_06985 [AWX32857.1]
  AW729_06955 [AWX32851.1]
  AW729_06945 [AWX32849.1]
  AW729_03680 [AWX32258.1]
  AW729_06965 [AWX32853.1]
  AW729_04025 [AWX32323.1]
  AW729_06665 [AWX32798.1]
GT28
  AW729_10500 [AWX33494.1]
GT66
  AW729_05230 [AWX32536.1]
GT81
  AW729_07925 [AWX33026.1]
GTnc
  AW729_03475 [AWX32218.1]